FMN biosynthesis in Pararhizobium mangrovi

Class: Cofactor biosynthesis. Proteins placed by automatic annotation (unreviewed entries).

Sub-pathway: FMN from riboflavin (ATP route)
Step 1 of 1: riboflavin kinase (EC 2.7.1.26); FAD synthase (EC 2.7.7.2). Genes: FJU11_14105 (A0A506TYL7)
  riboflavin + ATP = FMN + ADP + H(+) [RHEA:14357]
  FMN + ATP + H(+) = FAD + diphosphate [RHEA:17237]
